GDP-L-galactose biosynthesis

Organism: Zea mays CML322
Source: MaizeGDB_E2P2_CML322 E2P2 pathway table (computationally predicted pathway/genome database)
The source copy stores no step order; order and directions below are inferred from shared metabolites.

Identifier: PWY-5115
Pathway class: GDP-sugar Biosynthesis
Linked pathways: GDP-α-D-mannose -> GDP-mannose biosynthesis; GDP-β-L-galactose -> L-ascorbate biosynthesis I (L-galactose pathway)
Evidence in the reference record: computational

Summary (from the reference record of this pathway):
General Information: GDP-L-galactose is a nucleotide-sugar that is used as biosynthetic precursor of L-galactosyl residues in polysaccharides and oligosaccharides in plants [PMID 15134748, 14991405]. The L-galactosyl residues of cell wall polysaccharides, as well as those of glycoproteins only represent relatively minor components of those compounds, which helps explain the relative scarcity of information available concerning their biosynthesis. Importantly, GDP-L-galactose is also used in L-ascorbate biosynthesis I (L-galactose pathway) in plants. Enzymatic steps: The key enzyme for the conversion of GDP-D-mannose to GDP-L-galactose is the bifunctional GDP-D-mannose 3",5"-epimerase (GME) which catalyzes the reversible, dual epimerization of GDP-D-mannose into both GDP-L-galactose and GDP-L-gulose [PMID 12954627, 16413588].

Steps:
1. GDP-β-L-gulose <=> GDP-α-D-mannose (EC 5.1.3; RXN-7771)
   no enzyme is linked to this step in the database
2. GDP-α-D-mannose <=> GDP-β-L-galactose (EC 5.1.3.18; RXN-1882)
   enzyme: GDP-mannose 3,5-epimerase, encoded by Zm00025ab049960, Zm00025ab173950

Genes (2): Zm00025ab049960, Zm00025ab173950
